Organism: Salvia bowleyana
Source: MapMan bin assignment (PLAZA 5.0)

Protein factor (1):
SalBow7G1334

Protein (1):
SalBow4G1870

U2AF auxiliary factor heterodimer (3):
SalBow3G0056, SalBow6G6051, SalBow7G1257

Protein factor (1):
SalBow2G0104

Factor 3A complex (3):
SalBow4G2054, SalBow4G2493, SalBow8G2582

Factor 3B complex (5):
SalBow1G1993 SalBow1G3729 SalBow3G2895 SalBow7G2745 SalBow8G2527

Factor (2):
SalBow6G0627, SalBow4G0360

Factor (1):
SalBow3G2633

MapMan bin: RNA processing > pre-mRNA splicing > U2-type-intron-specific major spliceosome > U2 small nuclear ribonucleoprotein particle (snRNP)
Identifier: 16.2.1.2
Parent bin: RNA processing > pre-mRNA splicing > U2-type-intron-specific major spliceosome
Child terms with annotated genes: RNA processing > pre-mRNA splicing > U2-type-intron-specific major spliceosome > U2 small nuclear ribonucleoprotein particle (snRNP) > protein factor (U2A) (1); RNA processing > pre-mRNA splicing > U2-type-intron-specific major spliceosome > U2 small nuclear ribonucleoprotein particle (snRNP) > snRNP-associated protein (SR140) (1); RNA processing > pre-mRNA splicing > U2-type-intron-specific major spliceosome > U2 small nuclear ribonucleoprotein particle (snRNP) > U2AF pre-RNA splicing auxiliary factor heterodimer (3); RNA processing > pre-mRNA splicing > U2-type-intron-specific major spliceosome > U2 small nuclear ribonucleoprotein particle (snRNP) > protein factor (U2B) (1); RNA processing > pre-mRNA splicing > U2-type-intron-specific major spliceosome > U2 small nuclear ribonucleoprotein particle (snRNP) > splicing factor 3A complex (3); RNA processing > pre-mRNA splicing > U2-type-intron-specific major spliceosome > U2 small nuclear ribonucleoprotein particle (snRNP) > splicing factor 3B complex (5); RNA processing > pre-mRNA splicing > U2-type-intron-specific major spliceosome > U2 small nuclear ribonucleoprotein particle (snRNP) > pre-mRNA splicing factor (PHF5) (2); RNA processing > pre-mRNA splicing > U2-type-intron-specific major spliceosome > U2 small nuclear ribonucleoprotein particle (snRNP) > pre-mRNA splicing factor (SPF31) (1)
